Glycolysis in Neoundibacterium parvum

Class: Carbohydrate degradation. Proteins placed by automatic annotation (unreviewed entries).

Sub-pathway: D-glyceraldehyde 3-phosphate and glycerone phosphate from D-glucose
Step 2 of 4: glucose-6-phosphate isomerase (EC 5.3.1.9). Genes: pgi (EJN92_02845, A0A3Q9BNT7), pgi (EJN92_13700, A0A3S9HLJ1)
  alpha-D-glucose 6-phosphate = beta-D-fructose 6-phosphate [RHEA:11816]
Step 3 of 4: diphosphate--fructose-6-phosphate 1-phosphotransferase (EC 2.7.1.90). Genes: pfp (EJN92_11610, A0A3Q9BR94)
  beta-D-fructose 6-phosphate + diphosphate = beta-D-fructose 1,6-bisphosphate + phosphate + H(+) [RHEA:13613]
Step 3 of 4: 6-phosphofructokinase (EC 2.7.1.11). Genes: pfkA (EJN92_06150, A0A3Q9BPQ8)
  beta-D-fructose 6-phosphate + ATP = beta-D-fructose 1,6-bisphosphate + ADP + H(+) [RHEA:16109]
Step 4 of 4: fructose-bisphosphate aldolase (EC 4.1.2.13). Genes: EJN92_02495 (A0A3S9HFV1)
  beta-D-fructose 1,6-bisphosphate = D-glyceraldehyde 3-phosphate + dihydroxyacetone phosphate [RHEA:14729]

Sub-pathway: D-glyceraldehyde 3-phosphate from glycerone phosphate
Step 1 of 1: triose-phosphate isomerase (EC 5.3.1.1). Genes: tpiA (EJN92_01700, A0A3Q9BNA1)
  D-glyceraldehyde 3-phosphate = dihydroxyacetone phosphate [RHEA:18585]

Sub-pathway: pyruvate from D-glyceraldehyde 3-phosphate
Step 2 of 5: phosphoglycerate kinase (EC 2.7.2.3). Genes: pgk (EJN92_02505, A0A3Q9BNI1)
  (2R)-3-phosphoglycerate + ATP = (2R)-3-phospho-glyceroyl phosphate + ADP [RHEA:14801]
Step 3 of 5: phosphoglycerate mutase (2,3-diphosphoglycerate-dependent) (EC 5.4.2.11); phosphoglycerate mutase (2,3-diphosphoglycerate-independent) (EC 5.4.2.12). Genes: gpmA (EJN92_06540, A0A3Q9BPW0)
  (2R)-2-phosphoglycerate = (2R)-3-phosphoglycerate [RHEA:15901]
Step 4 of 5: phosphopyruvate hydratase (EC 4.2.1.11). Genes: eno (EJN92_19600, A0A3Q9BT91)
  (2R)-2-phosphoglycerate = phosphoenolpyruvate + H2O [RHEA:10164]
Step 5 of 5: pyruvate kinase (EC 2.7.1.40). Genes: pyk (EJN92_02500, A0A3Q9BNP1)
  pyruvate + ATP = phosphoenolpyruvate + ADP + H(+) [RHEA:18157]
